A KEGG organism pathway
Organism: Pistacia vera (pistachio) (Eukaryotes > Plants > Eudicots > Sumac family)
The steps and any description are KEGG's general ones. This genome's genes are matched to them by orthology.

[Genes]
  116108325: F-actin-capping protein subunit alpha [K10364]
  116134046: probable F-actin-capping protein subunit beta [K10365]
  116124567: cytosolic enolase 3 [K01689; EC 4.2.1.11]
  116129268: enolase [K01689; EC 4.2.1.11]
  116132970: enolase [K01689; EC 4.2.1.11]
  116135353: enolase 1, chloroplastic [K01689; EC 4.2.1.11]
  116105128: AMP deaminase-like [K01490; EC 3.5.4.6]
  116115138: AMP deaminase [K01490; EC 3.5.4.6]
  116133993: probable AMP deaminase [K01490; EC 3.5.4.6]
  116124289: SUN domain-containing protein 1 [K19347]
  116121921: LIM domain-containing protein WLIM2b [K28541]
  116131953: LIM domain-containing protein WLIM1-like [K28541]
  116135695: LIM domain-containing protein WLIM1-like [K28541]
  116139883: LIM domain-containing protein WLIM1-like [K28541]

This pathway is Cytoskeleton in muscle cells - Pistacia vera (pistachio).
KEGG pathway pvy04820
Class: Cellular Processes > Cell motility
